EMBL GEMs Halomonas elongata HEK1: Tyrosine, Tryptophan, and Phenylalanine Metabolism
Organism: Halomonas elongata HEK1
15 reactions and 10 genes.
The model file names no subsystems; reactions are grouped by the subsystem or pathway that their identifiers have in BiGG, VMH, KEGG or MetaCyc, so a group may be only a fragment of its pathway.

- NAD+ + Quinate <-> 3-Dehydroquinate + 2 H+ + NADH in the cytosol. Quinate dehydrogenase (EC 1.1.1.282), no gene assigned.
- 3-Dehydroquinate -> 3-Dehydroshikimate + H2O in the cytosol. 3-dehydroquinate dehydratase, irreversible (EC 4.2.1.10), encoded by WP_041602206.1.
- 3-Dehydroshikimate + H+ + NADPH <-> NADP+ + Shikimate in the cytosol. Shikimate dehydrogenase (EC 1.1.1.282), no gene assigned.
- ATP + Shikimate -> ADP + H+ + Shikimate 5-phosphate in the cytosol. Shikimate kinase (EC 2.7.1.71), encoded by WP_065241554.1.
- Phosphoenolpyruvate + Shikimate 5-phosphate <-> 5-O-(1-Carboxyvinyl)-3-phosphoshikimate + Phosphate in the cytosol. 3-phosphoshikimate 1-carboxyvinyltransferase (EC 2.5.1.19), encoded by WP_065240530.1.
- 5-O-(1-Carboxyvinyl)-3-phosphoshikimate -> Chorismate + Phosphate in the cytosol. Chorismate synthase (EC 4.2.3.5), encoded by WP_013333153.1.
- Chorismate + L-Glutamine -> Anthranilate + L-Glutamate + H+ + Pyruvate in the cytosol. Anthranilate synthase (EC 4.1.3.27), encoded by WP_013332929.1.
- Anthranilate + 5-Phospho-alpha-D-ribose 1-diphosphate -> Diphosphate + N-(5-Phospho-D-ribosyl)anthranilate in the cytosol. Anthranilate phosphoribosyltransferase (EC 2.4.2.18), encoded by WP_065241386.1.
- N-(5-Phospho-D-ribosyl)anthranilate -> 1-(2-Carboxyphenylamino)-1-deoxy-D-ribulose 5-phosphate in the cytosol. Phosphoribosylanthranilate isomerase (irreversible) (EC 5.3.1.24), encoded by WP_065240709.1.
- 1-(2-Carboxyphenylamino)-1-deoxy-D-ribulose 5-phosphate + H+ -> C'-(3-Indolyl)-glycerol 3-phosphate + CO2 + H2O in the cytosol. Indole-3-glycerol-phosphate synthase (EC 4.1.1.48), encoded by WP_013333128.1.
- C'-(3-Indolyl)-glycerol 3-phosphate + L-Serine -> Glyceraldehyde 3-phosphate + H2O + L-Tryptophan in the cytosol. Tryptophan synthase (indoleglycerol phosphate) (EC 4.2.1.20), encoded by WP_065241890.1 and WP_082995334.1.
- C'-(3-Indolyl)-glycerol 3-phosphate -> Glyceraldehyde 3-phosphate + Indole in the cytosol. Tryptophan synthase (indoleglycerol phosphate) (EC 4.2.1.20), encoded by WP_082995334.1.
- Indole + L-Serine -> H2O + L-Tryptophan in the cytosol. Tryptophan synthase (indole) (EC 4.2.1.20), encoded by WP_065241890.1.
- Chorismate -> Prephenate in the cytosol. Chorismate mutase (EC 5.4.99.5), no gene assigned.
- NAD+ + Prephenate -> 3-(4-Hydroxyphenyl)pyruvate + CO2 + NADH in the cytosol. Prephenate dehydrogenase (EC 1.3.1.12), encoded by WP_065240530.1.